Organism: Musa acuminata
Source: MapMan bin assignment (PLAZA 5.0)

Genes assigned to this bin (12):
Ma06_g26870, Ma01_g18020, Ma06_g26890, Ma06_g26850, Ma01_g18060, Ma01_g18040, Ma06_g26840, Ma01_g16400, Ma09_g19140, Ma02_g07800, Ma04_g15360, Ma09_g19130

MapMan bin: Enzyme classification > EC_1 oxidoreductases > EC_1.13 oxidoreductase acting on single donor with incorporation of molecular oxygen (oxygenase)
Identifier: 50.1.12
Parent bin: Enzyme classification > EC_1 oxidoreductases
